Caprolactam degradation - Legionella oakridgensis
KEGG pathway lok00930
Organism: Legionella oakridgensis (Prokaryotes > Bacteria > other Gammaproteobacteria > Legionella)
The steps and any description are KEGG's general ones. This genome's genes are matched to them by orthology.
Class: Metabolism > Xenobiotics biodegradation and metabolism

## Reactions
- 5-Carboxy-2-pentenoyl-CoA => (3S)-3-Hydroxyadipyl-CoA. 5-Carboxy-2-pentenoyl-CoA + H2O <=> (3S)-3-Hydroxyadipyl-CoA (R06942, EC 4.2.1.17). Catalysed by 3-hydroxyacyl-CoA dehydrogenase / enoyl-CoA hydratase / 3-hydroxybutyryl-CoA epimerase: fadB (Loa_01510).
- (3S)-3-Hydroxyadipyl-CoA => 3-Oxoadipyl-CoA. (3S)-3-Hydroxyadipyl-CoA + NAD+ <=> 3-Oxoadipyl-CoA + NADH + H+ (R06941, EC 1.1.1.35). Catalysed by 3-hydroxyacyl-CoA dehydrogenase / enoyl-CoA hydratase / 3-hydroxybutyryl-CoA epimerase: fadB.
